Organism: Pectinatus frisingensis MB139, genome GCF_014076555.1 (Negativicutes); 11 of 11 orthologous groups of one pathway present.

- MurA, UDP-N-acetylglucosamine enolpyruvyl transferase (COG0766; EC 2.5.1.7): F8M42_RS01115 (WP_182187589.1, 421 aa)
- MurB, UDP-N-acetylmuramate dehydrogenase (COG0812; 1.3.1.98): F8M42_RS11240 (WP_182186747.1, 308 aa)
- MurC, UDP-N-acetylmuramate-alanine ligase (COG0773; EC 6.3.2.8): F8M42_RS05210 (WP_182188286.1, 454 aa)
- MurD, UDP-N-acetylmuramoylalanine-D-glutamate ligase (COG0771; EC 6.3.2.9): F8M42_RS05220 (WP_182188288.1, 453 aa)
- MurE, UDP-N-acetylmuramyl tripeptide synthase (COG0769; EC 6.3.2.13): F8M42_RS05235 (WP_182188291.1, 502 aa)
- MurF, UDP-N-acetylmuramyl pentapeptide synthase (COG0770; EC 6.3.2.10): F8M42_RS05230 (WP_182188290.1, 457 aa)
- Rfe, UDP-N-acetylmuramyl pentapeptide phosphotransferase/UDP-N-acetylglucosamine-1-phosphate transferase (COG0472; EC 2.7.8.13): F8M42_RS05225 (WP_182188289.1, 323 aa), F8M42_RS11780 (WP_182186846.1, 348 aa)
- MurG, UDP-N-acetylglucosamine:LPS N-acetylglucosamine transferase (COG0707; EC 2.4.1.227): F8M42_RS03100 (WP_182187919.1, 363 aa), F8M42_RS05215 (WP_182188287.1, 371 aa), F8M42_RS07735 (WP_182185745.1, 387 aa)
- MurI, Glutamate racemase (COG0796; EC 5.1.1.3): F8M42_RS05910 (WP_182188416.1, 269 aa)
- DdlA, D-alanine-D-alanine ligase (COG1181; EC 6.3.2.4): F8M42_RS05205 (WP_182188285.1, 309 aa)
- Alr, Alanine racemase (COG0787; EC 5.1.1.1): F8M42_RS03085 (WP_268233956.1, 392 aa)

Pathway or system: Mureine biosynthesis.
